Clusters of the STRING functional association network
Organism: Drosophila melanogaster
Each line gives the genes, then the name.

Jon66Cii, Jon25Biii, Jon99Fii, Jon25Bi, Jon25Bii, Jon44E -> Serine proteases, trypsin family, serine active site
CG4653, CG8562, CG7025, CG16749, CG8774, CG31265, CG31267, CG3734, CG18493, CG31343, CG31198, Ser8, lambdaTry, iotaTry, etaTry, zetaTry, Alp6, CG8773, CG31266, kappaTry, CG18585, CG9673, CG15255, CG17475, CG31233 -> Mixed, incl. Aminopeptidase N-type, and Carboxypeptidase activation peptide
CG8562, CG7025, CG16749, CG8774, CG31265, CG31267, CG3734, CG18493, CG31343, CG31198, iotaTry, zetaTry, Alp6, CG8773, CG31266, CG18585, CG17475, CG31233 -> Mixed, incl. Aminopeptidase N-type, and Peptidase S28
CG7025, CG16749, CG31265, CG31267, iotaTry, zetaTry, Alp6, CG31266, CG18585, CG17475 -> Mixed, incl. Carboxypeptidase activation peptide, and Alkaline phosphatase, active site
CG31265, CG31267, zetaTry, CG31266, CG17475 -> Mixed, incl. Activation of Matrix Metalloproteinases, and Zymogen
CG8562, CG8774, CG3734, CG18493, CG8773, CG31233 -> Peptidase S28, and Aminopeptidase N-type
CG4653, etaTry, kappaTry, CG9673, CG15255 -> Astacin-like metallopeptidase domain, and Neuroactive ligand-receptor interaction
crn, CG3511, Cypl, Cdc5, l(1)10Bb, Tango4, l(1)G0007, CG9213, CG12204, Srrm1, CG10907, CG10077, CG3225, Cwc25, CG14641, ncm, l(2)37Cb, CG9667, CG7483, CG10324, Prp18, mdlc, CG6015, CG13625, BCAS2, Slu7, Prp19, cyp33, CG7747, CG8435, pea, fand, CG12343, CG11777, Dhx15, CG17168, CG31368, Srrm234, CG10466, Bx42, MESK4, sip1 -> Prp19 complex, and mRNA Splicing - Major Pathway
CG5506, CG3868, CG11878, CG10911, Kaz-m1, CG34026 -> Mixed, incl. Repeats found in Drosophila proteins., and Serine protease inhibitor
LManVI, CG7968, CG7631, CG2493, CG31463, CG15533, CG15534, LManIV, LManIII, LManV -> Lysosomal oligosaccharide catabolism, and Sphingomyelin phosphodiesterase
LManVI, CG7631, CG31463, LManIII, LManV -> Lysosomal oligosaccharide catabolism, and Astacin-like metallopeptidase domain
crn, Cdc5, l(1)10Bb, Tango4, l(1)G0007, CG9213, CG12204, Srrm1, Cwc25, CG14641, CG9667, Prp18, CG6015, CG13625, BCAS2, Slu7, Prp19, cyp33, CG8435, pea, fand, CG12343, CG17168, CG31368, Srrm234, CG10466, Bx42 -> Mixed, incl. Prp19 complex, and U2-type spliceosomal complex
CG10477, CG5107, CG12374, CG8834, CG7542 -> Mixed, incl. Carboxypeptidase activation peptide, and fatty-acyl-CoA biosynthetic process
crn, Cdc5, l(1)10Bb, Tango4, l(1)G0007, CG9213, Cwc25, CG14641, CG9667, Prp18, CG6015, BCAS2, Slu7, Prp19, cyp33, CG8435, pea, fand, CG12343, CG31368, Bx42 -> Prp19 complex, and DEAD-box helicase, OB fold
CG32483, CG4914, CG6592, CG6495, Irp-1B, Tsp42Eb, CG10081, CG3739, CG6726, CG1503, CG30273 -> Mostly uncharacterized, incl. MANSC domain, and Response to iron(II) ion
CG32483, CG6592, CG10081, CG3739, CG6726 -> Mixed, incl. Peptidase dimerisation domain, and Serine carboxypeptidase
CG7409, CG7916, CG14227, CG7953, CG8997 -> Juvenile hormone binding protein domains in insects., and Alpha crystallin/Small heat shock protein, animal type
crn, Cdc5, l(1)10Bb, Tango4, CG14641, CG9667, BCAS2, Prp19, cyp33, fand, CG12343, CG31368, Bx42 -> Prp19 complex
CG12115, obst-I, CG32302, CG7298, obst-F, obst-J, CG6839, CG7252, CG17826, obst-G, CG5883, Muc26B, FBgn0040959, CG13110, CG14302, CG7715, CG7714, Muc96D, CG6296, CG7567, CG10725, CG14300, CG42397, CG31464, CG6933, FBgn0040958, CG17145, CG7290, CG3819, Cks85A, CG6403, CG11470, CG31789, CG5084, CG43896, CG34282 -> Chitin binding domain superfamily, and Protein TsetseEP
obst-I, CG32302, CG7298, obst-F, obst-J, CG6839, CG7252, CG17826, CG5883, Muc26B, FBgn0040959, CG7715, CG7714, Muc96D, CG6296, CG7567, CG10725, CG14300, CG42397, CG31464, CG6933, FBgn0040958, CG17145, CG7290, CG3819, CG6403, CG11470, CG5084, CG43896, CG34282 -> Chitin binding domain superfamily, and Protein TsetseEP
obst-I, obst-F, obst-J, CG7252, CG17826, Muc26B, CG7715, CG7714, Muc96D, CG14300, CG42397, CG31464, CG11470, CG5084, CG43896, CG34282 -> Chitin binding domain superfamily
obst-F, obst-J, CG17826, Muc26B, CG7715, CG7714, CG14300, CG11470, CG5084, CG34282 -> Protein TsetseEP, and Chitin binding domain superfamily
CG17826, Muc26B, CG7715, CG5084, CG34282 -> Protein TsetseEP, and Chitin binding domain superfamily
Cdc5, Tango4, CG9667, BCAS2, Prp19 -> Prp19 complex
CG32302, CG7298, CG6839, CG5883, FBgn0040959, CG6296, CG7567, CG10725, CG6933, FBgn0040958, CG17145, CG7290, CG3819, CG6403 -> Mixed, incl. Structural constituent of peritrophic membrane, and DNA/RNA non-specific endonuclease
CG32302, CG7298, CG6933, CG17145, CG7290, CG6403 -> Chitin-binding domain type 2
Pgcl, CG4741, CG15422, CG15423, CG6901, CG31041, CG15127, CG14500, CG5767, CG43774, CG30479, CG31446 -> Mixed, incl. Protein TsetseEP, and Aspartyl protease
Pgcl, CG15422, CG15423, CG14500, CG5767, CG43774, CG31446 -> Mixed, incl. Aspartyl protease, and Calycin
CG14780, CG1299, CG8952, CG18223, CG11529, CG32374, CG6462, CG1304, Ser6, CG3355, CG4271, CG18420, CG31780, CG12951, CG11668, CG8870, CG9631, CG9649, CG17477, CG7142, CG5909, CG11841, CG11842, CG9733, CG9737, Impbeta11, CG33462, CG1773, CG8170, CG8738, CG14760, CG13430, CG30087, CG33460, CG10405, CG31269, CG30088, Sp212, CG30283, CG30286, CG8172, CG17404, CG30414, CG31220, CG33461, CG16710, CG34409, CG4613, CG40160, CG11313, CG8586, Phk-3, Phae1, Phae2, CG11843, CG10663, CG11670 -> Serine proteases, trypsin family, histidine active site
CG14780, CG1299, CG8952, CG18223, CG11529, CG32374, CG6462, CG1304, Ser6, CG3355, CG4271, CG18420, CG31780, CG12951, CG11668, CG8870, CG9631, CG9649, CG17477, CG7142, CG11841, CG11842, Impbeta11, CG33462, CG1773, CG8170, CG8738, CG14760, CG30087, CG10405, CG31269, CG30088, Sp212, CG30283, CG30286, CG8172, CG17404, CG30414, CG33461, CG16710, CG34409, CG4613, CG11313, CG8586, Phae1, Phae2, CG11843, CG10663, CG11670 -> Serine proteases, trypsin family, histidine active site
CG14780, CG1299, CG8952, CG18223, CG11529, CG6462, CG1304, Ser6, CG3355, CG4271, CG18420, CG31780, CG12951, CG11668, CG9631, CG9649, CG7142, CG11841, CG11842, Impbeta11, CG33462, CG1773, CG8170, CG8738, CG14760, CG30087, CG30088, Sp212, CG30283, CG30286, CG8172, CG17404, CG30414, CG33461, CG34409, CG4613, CG11313, CG8586, Phae1, Phae2, CG11843, CG10663, CG11670 -> Serine proteases, trypsin family, histidine active site
CG14780, CG1299, CG8952, CG18223, CG11529, CG1304, Ser6, CG3355, CG18420, CG12951, CG11668, CG9631, CG9649, CG7142, CG11841, CG11842, Impbeta11, CG33462, CG1773, CG8170, CG8738, CG14760, CG30087, CG30088, Sp212, CG30283, CG30286, CG8172, CG17404, CG30414, CG34409, CG4613, CG11313, CG8586, Phae1, Phae2, CG11843, CG10663 -> Serine proteases, trypsin family, histidine active site
CG14780, CG1299, CG8952, CG18223, CG11529, CG1304, Ser6, CG12951, CG11668, CG9631, CG9649, CG7142, CG11842, CG1773, CG8738, CG14760, Sp212, CG30283, CG30286, CG30414, CG34409, CG8586, Phae1, Phae2, CG11843 -> Serine proteases, trypsin family, histidine active site
CG14780, CG1299, CG8952, CG18223, CG1304, Ser6, CG11668, CG9631, CG9649, CG7142, CG11842, CG8738, CG14760, Sp212, CG30286, CG30414, CG34409, CG8586, Phae1, Phae2 -> Mixed, incl. Serine protease gd N-terminus, and PPAF-2-like, Clip domain
CG14780, CG1299, CG18223, CG9631, CG9649, CG7142, CG8738, CG14760, Sp212, CG30414, CG34409, CG8586 -> Mixed, incl. Serine protease gd N-terminus, and PPAF-2-like, Clip domain
CG1299, CG8738, CG14760, Sp212, CG8586 -> PPAF-2-like, Clip domain, and Serine protease gd N-terminus
crn, l(1)10Bb, CG14641, fand, CG12343, Bx42 -> U2-type catalytic step 2 spliceosome, and Notch-HLH transcription pathway
CG8952, CG11842, CG30286, Phae1, Phae2 -> Serine proteases, trypsin family, histidine active site
CG11529, CG12951, CG1773, CG30283, CG11843 -> Serine proteases, trypsin family, serine active site
CG3355, CG18420, CG11841, Impbeta11, CG33462, CG30087, CG30088, CG17404, CG4613, CG11313 -> Mixed, incl. Activation of Matrix Metalloproteinases, and Importin-beta N-terminal domain
